Organism: Ceratophyllum demersum
Source: MapMan bin assignment (PLAZA 5.0)

Genes assigned to this bin (1):
- CDE03G0125

MapMan bin: RNA processing > messenger ribonucleoparticle (mRNP) export > TREX/THO mRNP trafficking complex > THO subcomplex > component THOC3/Tex1
Identifier: 16.10.1.1.3
Parent bin: RNA processing > messenger ribonucleoparticle (mRNP) export > TREX/THO mRNP trafficking complex > THO subcomplex
